Organism: Xylella fastidiosa 9a5c. Proteins placed by automatic annotation (unreviewed entries).

Member. Genes: argE' (XF_1000, Q9PEM8)
  N(2)-acetyl-L-citrulline + H2O = L-citrulline + acetate [RHEA:61092]

Pathway: L-arginine biosynthesis (amino-acid biosynthesis) in Xylella fastidiosa 9a5c.
